One subsystem of EMBL GEMs Streptomyces yerevanensis NRRL B 16943, a genome-scale metabolic model of Streptomyces yerevanensis NRRL B 16943: 4 reactions and 7 genes.
The model file names no subsystems; reactions are grouped by the subsystem or pathway that their identifiers have in BiGG, VMH, KEGG or MetaCyc, so a group may be only a fragment of its pathway.

1. FMN reductase  NADPH dependent
   FMN + H+ + NADPH → NADP+ + Flavin mononucleotide reduced  (cytosol)

2. Menaquinol oxidase  71 protons
   2 H+ [cytosol] + 0.5 O2 [cytosol] + Menaquinol 7 [cytosol] → H2O [cytosol] + 2 H+ [extracellular space] + Menaquinone 7 [cytosol]
   Genes: WP_033321259.1 and WP_033321260.1

3. NADH dehydrogenase  Menaquinone 7  no proton
   H+ + NADH + Menaquinone 7 → NAD+ + Menaquinol 7  (cytosol)
   Genes: WP_033323166.1 or WP_033325671.1 or WP_033328638.1

4. Nitrate reductase
   2 H+ [cytosol] + Nitrate [cytosol] + Menaquinol 7 [cytosol] → H2O [cytosol] + Nitrite [cytosol] + 2 H+ [extracellular space] + Menaquinone 7 [cytosol]
   Genes: WP_033320891.1 and WP_033320906.1

Genes: WP_033321259.1, WP_033321260.1, WP_033323166.1, WP_033325671.1, WP_033328638.1, WP_033320891.1, WP_033320906.1

Subsystem: Membrane bioenergetics